Lysine metabolism in Sarcophilus harrisii
Subsystem of 9305 (GEMsforTrophicLevels), a genome-scale metabolic model of Sarcophilus harrisii. It holds 42 reactions and 45 genes.

- 2-oxoadipate + CoA + NAD+ → CO2 + glutaryl-CoA + NADH in the mitochondria. HMR_4239 (EC 1.2.4.2), encoded by DLD and OGDH and DLST. PMID 10676873.
- FAD + glutaryl-CoA → FADH2 + Trans-Delta-2-Glutaryl Coenzyme A in the mitochondria. Acyl Coenzyme A Dehydrogenase for Glutaryl Coenzyme A, Forming Trans-Delta-2-Glutaryl Coenzyme A, no gene assigned. PMID 16573641, 18348873, 16111821.
- H2O + Trans-Delta-2-Glutaryl Coenzyme A → 3-Hydroxy-Glutaryl Coenzyme A in the mitochondria. Acyl Coenzyme A Dehydrogenase for Glutaryl Coenzyme A, Forming 3-Hydroxy-Glutaryl Coenzyme A, no gene assigned. PMID 16573641, 18348873, 16111821.
- H2O + 3-Hydroxy-Glutaryl Coenzyme A → CoA + H+ + 3-Hydroxy-Glutarate in the mitochondria. Formation of 3-Hydroxy-Glutarate, no gene assigned. PMID 16573641, 18348873, 16111821.
- FAD + glutaryl-CoA → FADH2 + Glutaconyl Coenzyme A in the mitochondria. Formation of Glutaconyl Coenzyme A, no gene assigned. PMID 16573641, 18348873, 16111821, 15922108.
- H2O + Glutaconyl Coenzyme A → CoA + H+ + Glutaconate in the mitochondria. Formation of Glutaconic Acid, no gene assigned. PMID 16573641, 18348873, 16111821, 15922108.
- 2-oxoadipate + glutamate ⇌ AKG + L-2-aminoadipate in the cytosol. HMR_4596 (EC 2.6.1.39), encoded by AADAT. PMID 8087205.
- AKG + N6,N6,N6-trimethyl-L-lysine + O2 → 3-hydroxy-N6,N6,N6-trimethyl-L-lysine + CO2 + succinate in the cytosol. HMR_6979 (EC 1.14.11.8), encoded by TMLHE.
- 3-hydroxy-N6,N6,N6-trimethyl-L-lysine + H+ → 4-trimethylammoniobutanal + glycine in the cytosol. HMR_6980 (EC 2.1.2.1), encoded by SHMT2.
- 4-trimethylammoniobutanal + H2O + NAD+ → gamma-butyrobetaine + 2 H+ + NADH in the cytosol. HMR_6981 (EC 1.2.1.47), encoded by ALDH9A1.
- AKG + gamma-butyrobetaine + O2 → CO2 + L-carnitine + succinate in the cytosol. HMR_6982 (EC 1.4.11.1), encoded by BBOX1.
- [protein]-L-lysine + AKG + O2 → CO2 + procollagen-5-hydroxy-L-lysine + succinate in the cytosol. HMR_6983 (EC 1.14.11.4), encoded by PLOD3 or PLOD2 or CERCAM.
- procollagen-5-hydroxy-L-lysine + UDP-galactose → 5-(D-galactosyloxy)-L-lysine-procollagen + H+ + UDP in the cytosol. HMR_6984 (EC 2.4.1.50), encoded by PLOD3 or COLGALT1 or COLGALT2.
- 5-(D-galactosyloxy)-L-lysine-procollagen + UDP-glucose → 1,2-D-glucosyl-5-D-(galactosyloxy)-L-lysine-procollagen + H+ + UDP in the cytosol. HMR_6985 (EC 2.4.1.66), encoded by PLOD3.
- 2-oxoadipate + H+ + lipoamide → CO2 + S-glutaryldihydrolipoamide in the mitochondria. HMR_4599 (EC 1.2.4.2), encoded by OGDHL or DHTKD1 or OGDH. PMID 10676873.
- CoA + S-glutaryldihydrolipoamide → dihydrolipoamide + glutaryl-CoA in the mitochondria. HMR_6415 (EC 2.3.1.61), encoded by DLST. PMID 9620315.
- 1-piperideine-6-carboxylate + H+ + H2O ⇌ 2-aminoadipate 6-semialdehyde in the cytosol. HMR_4740 (EC 1.14.17.1), no gene assigned. PMID 3443096, 7759508, 9763470.
- 2-aminoadipate 6-semialdehyde + H2O + NAD+ → 2 H+ + L-2-aminoadipate + NADH in the cytosol. HMR_4737 (EC 1.2.1.31), encoded by ALDH7A1. PMID 2160277.
- H2O + lysine + O2 → 6-amino-2-oxohexanoate + H+ + H2O2 + NH3 in the peroxisome. HMR_8017, no gene assigned.
- 6-amino-2-oxohexanoate → delta1-piperideine-2-carboxylate + H2O in the peroxisome. HMR_8018, no gene assigned.
- delta1-piperideine-2-carboxylate + H+ + NADH → L-pipecolate + NAD+ in the peroxisome. HMR_8019, no gene assigned.
- L-pipecolate + O2 → 1-piperideine-6-carboxylate + H+ + H2O2 in the peroxisome. HMR_8021 (EC 1.5.3.1, 1.5.3.7), encoded by PIPOX.
- [protein]-L-lysine + SAM → H+ + histone-N6-methyl-L-lysine + SAH in the nucleus. HMR_8025 (EC 2.1.1.43), encoded by SUV39H1 or SETD7 or KMT2E or NSD2 or KMT5B or LOC100934863 or ENSSHAG00000008173 or ASH1L or SETD2 or DOT1L or KMT2C or KMT2A or SETDB1 or NSD1 or EHMT1 or EZH1 or NSD3 or EZH2 or SUV39H2 or ENSSHAG00000025541.
- H+ + histone-N6-methyl-L-lysine + SAH ⇌ histone-L-lysine + SAM in the nucleus. HMR_4241 (EC 2.1.1.43), encoded by SUV39H1 or SETD7 or KMT2E or NSD2 or KMT5B or LOC100934863 or ENSSHAG00000008173 or ASH1L or SETD2 or DOT1L or KMT2C or KMT2A or SETDB1 or NSD1 or EHMT1 or EZH1 or NSD3 or EZH2 or SUV39H2 or ENSSHAG00000025541 or ENSSHAG00000030450.
- histone-N6-methyl-L-lysine + SAM → [protein]-N6,N6-dimethyl-L-lysine + H+ + SAH in the nucleus. HMR_8026 (EC 2.1.1.43), encoded by SUV39H1 or SETD7 or KMT2E or NSD2 or KMT5B or LOC100934863 or ENSSHAG00000008173 or ASH1L or SETD2 or DOT1L or KMT2C or KMT2A or SETDB1 or NSD1 or EHMT1 or EZH1 or NSD3 or EZH2 or SUV39H2 or ENSSHAG00000025541.
- [protein]-N6,N6-dimethyl-L-lysine + SAM → [protein]-N6,N6,N6-trimethyl-L-lysine + H+ + SAH in the nucleus. HMR_8027 (EC 2.1.1.43), encoded by SUV39H1 or SETD7 or KMT2E or NSD2 or KMT5B or LOC100934863 or ENSSHAG00000008173 or ASH1L or SETD2 or DOT1L or KMT2C or KMT2A or SETDB1 or NSD1 or EHMT1 or EZH1 or NSD3 or EZH2 or SUV39H2 or ENSSHAG00000025541.
- [protein]-N6,N6,N6-trimethyl-L-lysine + H2O → H+ + N6,N6,N6-trimethyl-L-lysine + [protein] in the endoplasmic reticulum. HMR_8029 (EC 3.4.21.89, 3.4.-.-), encoded by SPCS2 and SEC11A and SPCS1 and SEC11C and SPCS3.
- H+ + 3-hydroxy-N6,N6,N6-trimethyl-L-lysine → glycine + 4-trimethylammoniobutanal in the mitochondria. Glycine Hydroxymethyltransferase, Mitochondrial (EC 2.1.2.1), encoded by SHMT2. PMID 627563.
- 2-oxoadipate + H+ + NADH ⇌ NAD+ + 2-Hydroxyadipic Acid in the cytosol. Hydroxylation of 2-Oxoadipate (EC 1.1.1.172), no gene assigned. PMID 21962087.
- H2O + Acetyl-L-Lysine ⇌ acetate + lysine in the cytosol. Hydrolysis of Acetyl-Lysine (EC 3.5.1.17), no gene assigned. PMID 21962087.
- [protein] + lysine → [protein]-L-lysine + H2O in the cytosol. HMR_6974, no gene assigned.
- [protein]-L-lysine + SAM → [protein]-N6-methyl-L-lysine + H+ + SAH in the cytosol. HMR 6975 (EC 2.1.1.43), encoded by SUV39H1 or SETD7 or KMT2E or NSD2 or KMT5B or LOC100934863 or ENSSHAG00000008173 or ASH1L or SETD2 or DOT1L or KMT2C or KMT2A or SETDB1 or NSD1 or EHMT1 or NSD3 or SUV39H2 or ENSSHAG00000025541 or ENSSHAG00000030450.
- [protein]-N6-methyl-L-lysine + SAM → [protein]-N6,N6-dimethyl-L-lysine + H+ + SAH in the cytosol. S-Adenosyl-L-Methionine:Cytochrome-C-L-Lysine N6-Methyltransferase (EC 2.1.1.43), encoded by SUV39H1 or SETD7 or KMT2E or NSD2 or KMT5B or LOC100934863 or ENSSHAG00000008173 or ASH1L or SETD2 or DOT1L or KMT2C or KMT2A or SETDB1 or NSD1 or EHMT1 or NSD3 or SUV39H2 or ENSSHAG00000025541 or ENSSHAG00000030450.
- [protein]-N6,N6-dimethyl-L-lysine + SAM → [protein]-N6,N6,N6-trimethyl-L-lysine + H+ + SAH in the cytosol. S-Adenosyl-L-Methionine:Cytochrome-C-L-Lysine N6-Methyltransferase (EC 2.1.1.43), encoded by SUV39H1 or SETD7 or KMT2E or NSD2 or KMT5B or LOC100934863 or ENSSHAG00000008173 or ASH1L or SETD2 or DOT1L or KMT2C or KMT2A or SETDB1 or NSD1 or EHMT1 or NSD3 or SUV39H2 or ENSSHAG00000025541 or ENSSHAG00000030450.
- [protein]-N6,N6,N6-trimethyl-L-lysine + H2O → [protein] + H+ + N6,N6,N6-trimethyl-L-lysine in the cytosol. Signal Peptidase I (EC 3.4.21.89, 3.4.-.-), encoded by SPCS2 and SEC11A and SPCS1 and SEC11C and SPCS3.
- carbamoyl-phosphate + lysine ⇌ H+ + Pi + Homocitrulline in the cytosol. Formation of Homocitrulline (EC 2.1.3.8), no gene assigned. PMID 21962087.
- acetyl-CoA + lysine → CoA + H+ + Acetyl-L-Lysine in the mitochondria. Acetylation of Lysine, no gene assigned. PMID 21962087.
- AKG + H+ + lysine + NADPH → H2O + NADP+ + saccharopine in the mitochondria. HMR_4288 (EC 1.5.1.8), encoded by AASS.
- H2O + NAD+ + saccharopine → 2-aminoadipate 6-semialdehyde + glutamate + H+ + NADH in the mitochondria. HMR_4667 (EC 1.5.1.9), encoded by AASS or SCCPDH. PMID 235294, 4774398.
- 2-aminoadipate 6-semialdehyde + H2O + NAD+ → 2 H+ + L-2-aminoadipate + NADH in the mitochondria. HMR_4739 (EC 1.2.1.31), encoded by ALDH7A1.
- 2-oxoadipate + glutamate ⇌ AKG + L-2-aminoadipate in the mitochondria. HMR_4597 (EC 2.6.1.39), encoded by AADAT. PMID 8087205.
- H2O + NADP+ + saccharopine → 2-aminoadipate 6-semialdehyde + glutamate + H+ + NADPH in the mitochondria. HMR_4668 (EC 1.5.1.10), encoded by AASS. PMID 2117549.

Genes: DLD, OGDH, DLST, SUV39H1, SETD7, KMT2E, NSD2, KMT5B, LOC100934863, ENSSHAG00000008173, ASH1L, SETD2, DOT1L, KMT2C, KMT2A, SETDB1, NSD1, EHMT1, EZH1, NSD3, EZH2, SUV39H2, ENSSHAG00000025541, ENSSHAG00000030450, AASS, AADAT, OGDHL, DHTKD1, SCCPDH, ALDH7A1, SPCS2, SEC11A, SPCS1, SEC11C, SPCS3, TMLHE, SHMT2, ALDH9A1, BBOX1, PLOD3, PLOD2, CERCAM, COLGALT1, COLGALT2, PIPOX